Purine biosynthesis in Microbulbifer agarilyticus GP101

Genome GCF_001999945.1 (Gammaproteobacteria); 16 of 20 orthologous groups present.

- PurF, Glutamine phosphoribosylpyrophosphate amidotransferase (COG0034; EC 2.4.2.14): Mag101_RS11520 (WP_077405033.1, 493 aa)
  5-phospho-beta-D-ribosylamine + L-glutamate + diphosphate = 5-phospho-alpha-D-ribose 1-diphosphate + L-glutamine + H2O
- PurD, Phosphoribosylamine-glycine ligase (COG0151; EC 6.3.4.13): Mag101_RS15760 (WP_077407202.1, 431 aa)
  5-phospho-beta-D-ribosylamine + glycine + ATP = N(1)-(5-phospho-beta-D-ribosyl)glycinamide + ADP + phosphate + H(+)
- PurN, Folate-dependent phosphoribosylglycinamide formyltransferase (COG0299; EC 2.1.2.2): Mag101_RS12425 (WP_077405480.1, 221 aa)
  N(1)-(5-phospho-beta-D-ribosyl)glycinamide + (6R)-10-formyltetrahydrofolate = N(2)-formyl-N(1)-(5-phospho-beta-D-ribosyl)glycinamide + (6S)-5,6,7,8-tetrahydrofolate + H(+)
- PurU, Formyltetrahydrofolate hydrolase (COG0788; EC 3.5.1.10): Mag101_RS04335 (WP_077401314.1, 278 aa)
  (6R)-10-formyltetrahydrofolate + H2O = (6S)-5,6,7,8-tetrahydrofolate + formate + H(+)
- PurL1, Phosphoribosylformylglycinamidine (FGAM) synthase, synthetase domain (COG0046; EC 6.3.5.3): Mag101_RS05240 (WP_157520185.1, 1292 aa)
  N(2)-formyl-N(1)-(5-phospho-beta-D-ribosyl)glycinamide + L-glutamine + ATP + H2O = 2-formamido-N(1)-(5-O-phospho-beta-D-ribosyl)acetamidine + L-glutamate + ADP + phosphate + H(+)
- PurL2, Phosphoribosylformylglycinamidine (FGAM) synthase, glutamine amidotransferase domain (COG0047; EC 6.3.5.3): Mag101_RS05240 (WP_157520185.1, 1292 aa)
  N(2)-formyl-N(1)-(5-phospho-beta-D-ribosyl)glycinamide + L-glutamine + ATP + H2O = 2-formamido-N(1)-(5-O-phospho-beta-D-ribosyl)acetamidine + L-glutamate + ADP + phosphate + H(+)
- PurM, Phosphoribosylaminoimidazole (AIR) synthetase (COG0150; EC 6.3.3.1): Mag101_RS12420 (WP_077405477.1, 353 aa)
  2-formamido-N(1)-(5-O-phospho-beta-D-ribosyl)acetamidine + ATP = 5-amino-1-(5-phospho-beta-D-ribosyl)imidazole + ADP + phosphate + H(+)
- PurK, Phosphoribosylaminoimidazole carboxylase (NCAIR synthetase) (COG0026; EC 6.3.4.18): Mag101_RS00140 (WP_077399103.1, 378 aa)
  5-amino-1-(5-phospho-beta-D-ribosyl)imidazole + hydrogencarbonate + ATP = 5-carboxyamino-1-(5-phospho-D-ribosyl)imidazole + ADP + phosphate + 2 H(+)
- PurE, Phosphoribosylcarboxyaminoimidazole (NCAIR) mutase (COG0041; EC 5.4.99.18): Mag101_RS00135 (WP_077407937.1, 151 aa)
  5-carboxyamino-1-(5-phospho-D-ribosyl)imidazole + H(+) = 5-amino-1-(5-phospho-D-ribosyl)imidazole-4-carboxylate
- PurC, Phosphoribosylaminoimidazole-succinocarboxamide (SAICAR) synthase (COG0152; EC 6.3.2.6): Mag101_RS13745 (WP_077406170.1, 367 aa)
  5-amino-1-(5-phospho-D-ribosyl)imidazole-4-carboxylate + L-aspartate + ATP = (2S)-2-[5-amino-1-(5-phospho-beta-D-ribosyl)imidazole-4-carboxamido]succinate + ADP + phosphate + 2 H(+)
- PurB, Adenylosuccinate lyase (COG0015; EC 4.3.2.2): Mag101_RS08605 (WP_077403539.1, 457 aa)
  (1) N(6)-(1,2-dicarboxyethyl)-AMP = fumarate + AMP. (2) (2S)-2-[5-amino-1-(5-phospho-beta-D-ribosyl)imidazole-4-carboxamido]succinate = 5-amino-1-(5-phospho-beta-D-ribosyl)imidazole-4-carboxamide + fumarate
- PurH, Phosphoribosylaminoimidazolecarboxamide formyltransferase (AICAR transformylase) (COG0138; EC 2.1.2.3): Mag101_RS15755 (WP_077407199.1, 524 aa)
  (6R)-10-formyltetrahydrofolate + 5-amino-1-(5-phospho-beta-D-ribosyl)imidazole-4-carboxamide = 5-formamido-1-(5-phospho-D-ribosyl)imidazole-4-carboxamide + (6S)-5,6,7,8-tetrahydrofolate
- PurA, Adenylosuccinate synthase (COG0104; EC 6.3.4.4): Mag101_RS01460 (WP_077399787.1, 440 aa)
  IMP + L-aspartate + GTP = N(6)-(1,2-dicarboxyethyl)-AMP + GDP + phosphate + 2 H(+)
- GuaB, IMP dehydrogenase/GMP reductase (COG0516; EC 1.1.1.205): Mag101_RS10960 (WP_077404726.1, 494 aa)
  IMP + NAD(+) + H2O = XMP + NADH + H(+)
- GuaA1, GMP synthase, glutamine amidotransferase domain (COG0518; EC 6.3.5.2): Mag101_RS02745 (WP_077407995.1, 235 aa), Mag101_RS10955 (WP_077404723.1, 525 aa)
  XMP + L-glutamine + ATP + H2O = GMP + L-glutamate + AMP + diphosphate + 2 H(+)
- GuaA2, GMP synthase, PP-ATPase domain/subunit (COG0519; EC 6.3.5.2): Mag101_RS10955 (WP_077404723.1, 525 aa)
  XMP + L-glutamine + ATP + H2O = GMP + L-glutamate + AMP + diphosphate + 2 H(+)
Not found in this genome: PurT (COG0027), PurS (COG1828), PurP (COG1759), PurO (COG3363)
